# Selenocompound metabolism - Pseudomonas asiatica
KEGG pathway pasi00450
Organism: Pseudomonas asiatica (Prokaryotes > Bacteria > other Gammaproteobacteria > Pseudomonas)
The steps and any description are KEGG's general ones. This genome's genes are matched to them by orthology.
Only part of this genome's gene assignments is listed here.
Class: Metabolism > Metabolism of other amino acids

[Reactions]
  Hydrogen selenide => Selenophosphoric acid. ATP + Hydrogen selenide + H2O <=> AMP + Selenophosphoric acid + Orthophosphate (R03595, EC 2.7.9.3). Catalysed by selenide, water dikinase: selD (LG197_09590).
  L-Seryl-tRNA(Sec) + Selenophosphoric acid => L-Selenocysteinyl-tRNA(Sec). L-Seryl-tRNA(Sec) + Selenophosphoric acid <=> L-Selenocysteinyl-tRNA(Sec) + Orthophosphate (R08219, EC 2.9.1.1). Catalysed by L-seryl-tRNA(Ser) seleniumtransferase: selA (LG197_07635).
  Selenate => Adenylyl selenate. ATP + Selenate <=> Diphosphate + Adenylyl selenate (R04929, EC 2.7.7.4). Catalysed by bifunctional enzyme CysN/CysC: cysN (LG197_00235); sulfate adenylyltransferase subunit 2: cysD (LG197_00240).
  Se-Methyl-L-selenocysteine => Methaneselenol. Se-Methyl-L-selenocysteine + H2O <=> Pyruvate + Ammonia + Methaneselenol (R09366, EC 4.4.1.1). Catalysed by cystathionine gamma-lyase: LG197_26630.
  L-Selenocysteine => L-Selenocystathionine. O-Phosphorylhomoserine + L-Selenocysteine <=> L-Selenocystathionine + Orthophosphate (R04944, EC 2.5.1.48). Catalysed by cystathionine gamma-synthase: LG197_08505.
  Selenohomocysteine => L-Selenomethionine. Selenohomocysteine + 5-Methyltetrahydropteroyltri-L-glutamate <=> L-Selenomethionine + Tetrahydropteroyltri-L-glutamate (R09365, EC 2.1.1.13, 2.1.1.14). Catalysed by 5-methyltetrahydrofolate--homocysteine methyltransferase: metH (LG197_14660); 5-methyltetrahydropteroyltriglutamate--homocysteine methyltransferase: metE (LG197_00630).
  L-Selenomethionine => Methaneselenol. L-Selenomethionine + H2O <=> Methaneselenol + Ammonia + 2-Oxobutanoate (R04770, EC 4.4.1.1, 4.4.1.11). Catalysed by cystathionine gamma-lyase: LG197_26630; methionine-gamma-lyase: LG197_00225.
  L-Selenomethionine => Selenomethionyl-tRNA(Met). ATP + L-Selenomethionine + tRNA(Met) <=> AMP + Diphosphate + Selenomethionyl-tRNA(Met) (R04773, EC 6.1.1.10). Catalysed by methionyl-tRNA synthetase: metG (LG197_27775).
  L-Selenocysteine => L-Selenocystathionine. O-Succinyl-L-homoserine + L-Selenocysteine <=> L-Selenocystathionine + Succinate (R04946, EC 2.5.1.48). Catalysed by cystathionine gamma-synthase: LG197_08505.
